Heme biosynthesis in Lachnoanaerobaculum umeaense DSM 23576

Genome GCF_003589745.1 (Clostridia); 9 of 14 orthologous groups present.

- GlnS, Glutamyl-tRNA synthetase (COG0008; EC 6.1.1.17): D4A81_RS06190 (WP_111524883.1, 483 aa), D4A81_RS07925 (WP_111524727.1, 563 aa)
- HemA, Glutamyl-tRNA reductase (COG0373; EC 1.2.1.70): D4A81_RS01065 (WP_111525049.1, 391 aa)
- HemL, Glutamate-1-semialdehyde aminotransferase (COG0001; EC 5.4.3.8): D4A81_RS01060 (WP_111525050.1, 431 aa)
- HemB, Delta-aminolevulinic acid dehydratase (porphobilinogen synthase) (COG0113; EC 4.2.1.24): D4A81_RS01040 (WP_111525054.1, 324 aa)
- HemC, Porphobilinogen deaminase (COG0181; EC 2.5.1.61): D4A81_RS01050 (WP_111525052.1, 309 aa)
- HemD, Uroporphyrinogen-III synthase (COG1587; EC 4.2.1.75): D4A81_RS01055 (WP_111525051.1, 497 aa)
- HemN, Coproporphyrinogen III oxidase, SAM-dependent (COG0635; EC 1.3.98.3): D4A81_RS01265 (WP_111523845.1, 385 aa), D4A81_RS05025 (WP_111525535.1, 417 aa), D4A81_RS06170 (WP_111524887.1, 474 aa)
- FldA, Protoporphyrinogen IX dehydrogenase (menaquionone) (COG0716; EC 1.3.5.3): D4A81_RS02120 (WP_111526072.1, 142 aa)
- CysG2, Siroheme synthase (precorrin-2 oxidase/ferrochelatase domain) (COG1648; EC 1.3.1.76): D4A81_RS01035 (WP_111525055.1, 168 aa)
Not found in this genome: HemE (COG0407), HemF (COG0408), HemY (COG1232), HemJ (COG1981), HemH (COG0276)
